NAD biosynthesis in Hahella chejuensis KCTC 2396

Genome GCF_000012985.1 (Gammaproteobacteria); 9 of 9 orthologous groups present.

- NadB, Aspartate oxidase (COG0029; EC 1.4.3.16): HCH_RS08110 (WP_011395705.1, 538 aa)
  L-aspartate + O2 = iminosuccinate + H2O2
- NadA, Quinolinate synthase (COG0379; EC 2.5.1.72): HCH_RS22035 (WP_011398668.1, 353 aa)
  iminosuccinate + dihydroxyacetone phosphate = quinolinate + phosphate + 2 H2O + H(+)
- NadC, Nicotinate-nucleotide pyrophosphorylase (COG0157; EC 2.4.2.19): HCH_RS08695 (WP_011395823.1, 278 aa)
  nicotinate beta-D-ribonucleotide + CO2 + diphosphate = quinolinate + 5-phospho-alpha-D-ribose 1-diphosphate + 2 H(+)
- PncB, Nicotinate phosphoribosyltransferase (COG1488; EC 6.3.4.21): HCH_RS31545 (WP_011400657.1, 459 aa)
  5-phospho-alpha-D-ribose 1-diphosphate + nicotinate + ATP + H2O = nicotinate beta-D-ribonucleotide + ADP + phosphate + diphosphate
- NadD, Nicotinate mononucleotide adenylyltransferase (COG1057; EC 2.7.7.18): HCH_RS26220 (WP_011399555.1, 219 aa)
  nicotinate beta-D-ribonucleotide + ATP + H(+) = deamido-NAD(+) + diphosphate
- NadE, NAD+ synthase (COG0171; EC 6.3.1.5): HCH_RS26625 (WP_041598954.1, 542 aa)
  deamido-NAD(+) + NH4(+) + ATP = AMP + diphosphate + NAD(+) + H(+)
- NadR, Nicotinamide mononucleotide adenylyltransferase (COG1056; EC 2.7.7.1): HCH_RS31550 (WP_011400658.1, 357 aa), HCH_RS31555 (WP_011400659.1, 333 aa)
  beta-nicotinamide D-ribonucleotide + ATP + H(+) = diphosphate + NAD(+)
- PncC, Nicotinamide mononucleotide deamidase (COG1546; EC 3.5.1.42): HCH_RS23500 (WP_011398972.1, 163 aa)
  beta-nicotinamide D-ribonucleotide + H2O = nicotinate beta-D-ribonucleotide + NH4(+)
- NadR3, Ribosylnicotinamide kinase (COG3172; EC 2.7.1.22): HCH_RS31555 (WP_011400659.1, 333 aa)
  beta-nicotinamide D-riboside + ATP = beta-nicotinamide D-ribonucleotide + ADP + H(+)
